Pathway: Cysteine and methionine metabolism - Brevundimonas staleyi
KEGG pathway bsta00270
Organism: Brevundimonas staleyi (Prokaryotes > Bacteria > Alphaproteobacteria > Brevundimonas)
Genes are placed on KEGG's reference pathway by orthology. The organism may not use every step.
Class: Metabolism > Amino acid metabolism

## Methionine biosynthesis, aspartate => homoserine => methionine (module M00017, complete in this genome)
Step 1: L-Aspartate => 4-Phospho-L-aspartate. ATP + L-Aspartate <=> ADP + 4-Phospho-L-aspartate (R00480, EC 2.7.2.4). Catalysed by aspartate kinase: ACETK8_01535.
Step 2: 4-Phospho-L-aspartate => L-Aspartate 4-semialdehyde. L-Aspartate 4-semialdehyde + Orthophosphate + NADP+ <=> 4-Phospho-L-aspartate + NADPH + H+ (R02291, EC 1.2.1.11). Catalysed by aspartate-semialdehyde dehydrogenase: ACETK8_01605.
Step 3: L-Aspartate 4-semialdehyde <=> L-Homoserine. L-Homoserine + NAD+ <=> L-Aspartate 4-semialdehyde + NADH + H+ (R01773, EC 1.1.1.3). Catalysed by homoserine dehydrogenase: ACETK8_05340. Alternatively: L-Homoserine + NADP+ <=> L-Aspartate 4-semialdehyde + NADPH + H+ (R01775, EC 1.1.1.3). Catalysed by homoserine dehydrogenase: ACETK8_05340.
Step 4: L-Homoserine <=> O-Succinyl-L-homoserine. Succinyl-CoA + L-Homoserine <=> CoA + O-Succinyl-L-homoserine (R01777, EC 2.3.1.46). Catalysed by homoserine O-acetyltransferase/O-succinyltransferase: ACETK8_05335, ACETK8_10250.
Step 5: O-Succinyl-L-homoserine => L-Cystathionine. O-Succinyl-L-homoserine + L-Cysteine <=> L-Cystathionine + Succinate (R03260, EC 2.5.1.48). Catalysed by cystathionine gamma-synthase: metB (ACETK8_05330).
Step 6: From the product of step 3: L-Homoserine => O-Phospho-L-homoserine. Reaction R01771. No gene is listed for this step.
Step 7: O-Phospho-L-homoserine => L-Cystathionine. Reaction R13363. No gene is listed for this step.
Step 8: L-Cystathionine => L-Homocysteine. L-Cystathionine + H2O <=> L-Homocysteine + Ammonia + Pyruvate (R01286, EC 4.4.1.13). Catalysed by cysteine-S-conjugate beta-lyase: metC (ACETK8_11165).
Step 9: L-Homocysteine => L-Methionine. 5-Methyltetrahydrofolate + L-Homocysteine <=> Tetrahydrofolate + L-Methionine (R00946, EC 2.1.1.13). Catalysed by 5-methyltetrahydrofolate--homocysteine methyltransferase: metH (ACETK8_07250), ACETK8_07255.

## Methionine degradation (module M00035, complete in this genome)
Step 1: L-Methionine => S-Adenosyl-L-methionine. Orthophosphate + Diphosphate + S-Adenosyl-L-methionine <=> ATP + L-Methionine + H2O (R00177, EC 2.5.1.6). Catalysed by S-adenosylmethionine synthetase: metK (ACETK8_02335).
Step 2: S-Adenosyl-L-methionine => S-Adenosyl-L-homocysteine. S-Adenosyl-L-methionine + DNA cytosine <=> S-Adenosyl-L-homocysteine + 5-Methylcytosine in DNA (R04858, EC 2.1.1.37). Catalysed by DNA (cytosine-5)-methyltransferase 1: dcm (ACETK8_04505), ACETK8_10015, ACETK8_11820.
Step 3: S-Adenosyl-L-homocysteine => L-Homocysteine. S-Adenosyl-L-homocysteine + H2O <=> Adenosine + L-Homocysteine (R00192, EC 3.13.2.1). Catalysed by adenosylhomocysteinase: ahcY (ACETK8_02825).
Step 4: L-Serine + L-Homocysteine => L-Cystathionine. L-Serine + L-Homocysteine <=> L-Cystathionine + H2O (R01290, EC 4.2.1.22). Catalysed by cystathionine beta-synthase: ACETK8_13725.

## Further reactions
  5'-Methylthioadenosine => 5-Methylthio-D-ribose. 5'-Methylthioadenosine + H2O <=> Adenine + 5-Methylthio-D-ribose (R01401, EC 3.2.2.9). Catalysed by adenosylhomocysteine nucleosidase: ACETK8_13535.
  5'-Methylthioadenosine => S-Methyl-5-thio-D-ribose 1-phosphate. 5'-Methylthioadenosine + Orthophosphate <=> Adenine + S-Methyl-5-thio-D-ribose 1-phosphate (R01402, EC 2.4.2.28). Catalysed by purine-nucleoside/S-methyl-5'-thioadenosine phosphorylase / adenosine deaminase: pgeF (ACETK8_06470).
  S-Adenosyl-L-homocysteine => S-Ribosyl-L-homocysteine. S-Adenosyl-L-homocysteine + H2O <=> S-Ribosyl-L-homocysteine + Adenine (R00194, EC 3.2.2.9). Catalysed by adenosylhomocysteine nucleosidase: ACETK8_13535.
  L-Cystathionine <=> L-Cysteine. L-Cystathionine + H2O <=> L-Cysteine + Ammonia + 2-Oxobutanoate (R01001, EC 4.4.1.1). Catalysed by cystathionine gamma-lyase: ACETK8_13715.
  L-Serine <=> O-Acetyl-L-serine. L-Serine + Acetyl-CoA <=> O-Acetyl-L-serine + CoA (R00586, EC 2.3.1.30). Catalysed by serine O-acetyltransferase: cysE (ACETK8_13635).
  L-Homoserine => O-Acetyl-L-homoserine. Acetyl-CoA + L-Homoserine <=> CoA + O-Acetyl-L-homoserine (R01776, EC 2.3.1.31). Catalysed by homoserine O-acetyltransferase/O-succinyltransferase: ACETK8_05335, ACETK8_10250.
  O-Acetyl-L-homoserine => L-Homocysteine. O-Acetyl-L-homoserine + Thiosulfate + Thioredoxin + H+ <=> L-Homocysteine + Sulfite + Thioredoxin disulfide + Acetate (R02026). Catalysed by cystathionine gamma-synthase: metB.
  O-Acetyl-L-homoserine => L-Cystathionine. O-Acetyl-L-homoserine + L-Cysteine <=> L-Cystathionine + Acetate (R03217, EC 2.5.1.48). Catalysed by cystathionine gamma-synthase: metB.
  O-Succinyl-L-homoserine => 2-Oxobutanoate. O-Succinyl-L-homoserine + H2O <=> 2-Oxobutanoate + Succinate + Ammonia (R00999, EC 2.5.1.48). Catalysed by cystathionine gamma-synthase: metB.
  2-Oxobutanoate <=> (S)-2-Aminobutanoate. (S)-2-Aminobutanoate + 2-Oxoglutarate <=> 2-Oxobutanoate + L-Glutamate (R10991, EC 2.6.1.42). Catalysed by branched-chain amino acid aminotransferase: ACETK8_06515.
  (S)-2-Aminobutanoate => gamma-L-Glutamyl-L-2-aminobutyrate. ATP + L-Glutamate + (S)-2-Aminobutanoate <=> ADP + Orthophosphate + gamma-L-Glutamyl-L-2-aminobutyrate (R10993, EC 6.3.2.2). Catalysed by glutamate---cysteine ligase: ACETK8_04415.
  O-Succinyl-L-homoserine => L-Homocysteine. O-Succinyl-L-homoserine + Hydrogen sulfide <=> L-Homocysteine + Succinate (R01288, EC 2.5.1.48). Catalysed by cystathionine gamma-synthase: metB.
  L-Cysteine <=> Pyruvate. L-Cysteine + H2O <=> Hydrogen sulfide + Pyruvate + Ammonia (R00782, EC 4.4.1.1, 4.4.1.13). Catalysed by cystathionine gamma-lyase: ACETK8_13715; cysteine-S-conjugate beta-lyase: metC.
  3-Sulfino-L-alanine => 3-Sulfinylpyruvate. 3-Sulfino-L-alanine + 2-Oxoglutarate <=> 3-Sulfinylpyruvate + L-Glutamate (R02619, EC 2.6.1.1). Catalysed by aspartate aminotransferase: ACETK8_07420.
  Mercaptopyruvate => 3-Mercaptolactate. 3-Mercaptolactate + NAD+ <=> Mercaptopyruvate + NADH + H+ (R03104, EC 1.1.1.27). Catalysed by L-lactate dehydrogenase: ACETK8_00815.
  Mercaptopyruvate => Pyruvate. Mercaptopyruvate + Thioredoxin <=> Hydrogen sulfide + Pyruvate + Thioredoxin disulfide (R03105, EC 2.8.1.2). Catalysed by thiosulfate/3-mercaptopyruvate sulfurtransferase: ACETK8_11180.
  L-Cysteine <=> Mercaptopyruvate. L-Cysteine + 2-Oxoglutarate <=> Mercaptopyruvate + Glutamate (R00896, EC 2.6.1.1). Catalysed by aspartate aminotransferase: ACETK8_07420.
  L-Cysteate <=> 3-Sulfopyruvate. L-Cysteate + 2-Oxoglutarate <=> 3-Sulfopyruvate + L-Glutamate (R02433, EC 2.6.1.1). Catalysed by aspartate aminotransferase: ACETK8_07420.
  L-Cysteate => HSO3- + Pyruvate. L-Cysteate + H2O <=> Pyruvate + HSO3- + Ammonia (R07634, EC 4.4.1.25). Catalysed by L-cysteate sulfo-lyase: ACETK8_04625.
  L-Cystine => Thiocysteine. L-Cystine + H2O <=> Pyruvate + Ammonia + Thiocysteine (R02408, EC 4.4.1.1, 4.4.1.13). Catalysed by cystathionine gamma-lyase: ACETK8_13715; cysteine-S-conjugate beta-lyase: metC.
  O-Phospho-L-serine <=> 3-Phosphonooxypyruvate. O-Phospho-L-serine + 2-Oxoglutarate <=> 3-Phosphonooxypyruvate + L-Glutamate (R04173, EC 2.6.1.52). Catalysed by phosphoserine aminotransferase: ACETK8_06310.
  3-Phosphonooxypyruvate <=> 3-Phospho-D-glycerate. 3-Phospho-D-glycerate + NAD+ <=> 3-Phosphonooxypyruvate + NADH + H+ (R01513, EC 1.1.1.95). Catalysed by D-3-phosphoglycerate dehydrogenase / 2-oxoglutarate reductase: ACETK8_07375, serA (ACETK8_09175).
  L-Methionine S-oxide => L-Methionine. L-Methionine + Thioredoxin disulfide + H2O <=> L-Methionine S-oxide + Thioredoxin (R02025, EC 1.8.4.14). Catalysed by L-methionine (R)-S-oxide reductase: ACETK8_16685.
  (2R)-3-Sulfolactate <=> 3-Sulfopyruvate. (2R)-3-Sulfolactate + NAD+ <=> 3-Sulfopyruvate + NADH + H+ (R07136, EC 1.1.1.37). Catalysed by malate dehydrogenase: mdh (ACETK8_01620).
  D-Cysteate + H2O <=> Pyruvate + HSO3- + Ammonia (R13759). Catalysed by L-cysteate sulfo-lyase: ACETK8_04625.

## Other genes on the map
  cysK (ACETK8_06140): (GenBank) cysteine synthase
  ACETK8_14540: cysteine synthase
  ACETK8_17550: cysteine synthase

## Modules complete in this genome
  Cysteine biosynthesis, serine => cysteine (M00021)
  Methionine degradation (M00035)
  Cysteine biosynthesis, homocysteine + serine => cysteine (M00338)
  Methionine biosynthesis, aspartate => homoserine => methionine (M00017)
